Organism: Paracoccidioides brasiliensis. Proteins placed by automatic annotation (unreviewed entries).

Other members. Genes: PADG_00009 (C1FZG9)

Pathway: IMP biosynthesis via salvage pathway (purine metabolism) in Paracoccidioides brasiliensis.
